A KEGG organism pathway
Organism: Streptomyces gobiensis (Prokaryotes > Bacteria > Actinomycetota > Streptomyces)
The steps and any description are KEGG's general ones. This genome's genes are matched to them by orthology.

[Reactions]
* Cephalosporin C => (7R)-7-(5-Carboxy-5-oxopentanoyl)aminocephalosporinate. Cephalosporin C + H2O + Oxygen <=> (7R)-7-(5-Carboxy-5-oxopentanoyl)aminocephalosporinate + Ammonia + Hydrogen peroxide (R07400, EC 1.4.3.3). Catalysed by D-amino-acid oxidase: test1122_22315.
* Penicillin => 6-Aminopenicillanate. Penicillin + H2O <=> Carboxylate + 6-Aminopenicillanate (R02170, EC 3.5.1.11). Catalysed by penicillin G amidase: test1122_09310.

The pathway described above: Penicillin and cephalosporin biosynthesis - Streptomyces gobiensis
KEGG pathway sgob00311
Class: Metabolism > Biosynthesis of other secondary metabolites
